Organism: Actinoplanes digitatis. Proteins placed by automatic annotation (unreviewed entries).

Member: glucosamine-1-phosphate N-acetyltransferase (EC 2.3.1.157); UDP-N-acetylglucosamine diphosphorylase (EC 2.7.7.23). Genes: glmU (BJ971_000349, A0A7W7HS75)
  alpha-D-glucosamine 1-phosphate + acetyl-CoA = N-acetyl-alpha-D-glucosamine 1-phosphate + CoA + H(+) [RHEA:13725]
  N-acetyl-alpha-D-glucosamine 1-phosphate + UTP + H(+) = UDP-N-acetyl-alpha-D-glucosamine + diphosphate [RHEA:13509]

Pathway: LPS lipid A biosynthesis (bacterial outer membrane biogenesis) in Actinoplanes digitatis.
